# Citrate cycle (TCA cycle) - Halorussus limi
KEGG pathway halx00020
Organism: Halorussus limi (Prokaryotes > Archaea > Methanobacteriota > Halorussus)
Projected from a reference pathway through KEGG orthologs, so not all of it need apply to this organism.
Class: Metabolism > Carbohydrate metabolism

The citrate cycle (TCA cycle, Krebs cycle) is an important aerobic pathway for the final steps of the oxidation of carbohydrates and fatty acids. The cycle starts with acetyl-CoA, the activated form of acetate, derived from glycolysis and pyruvate oxidation for carbohydrates and from beta oxidation of fatty acids. The two-carbon acetyl group in acetyl-CoA is transferred to the four-carbon compound of oxaloacetate to form the six-carbon compound of citrate. In a series of reactions two carbons in citrate are oxidized to CO2 and the reaction pathway supplies NADH for use in the oxidative phosphorylation and other metabolic processes. The pathway also supplies important precursor metabolites including 2-oxoglutarate. At the end of the cycle the remaining four-carbon part is transformed back to oxaloacetate. According to the genome sequence data, many organisms seem to lack genes for the full cycle, but contain genes for specific segments.

## Citrate cycle (TCA cycle, Krebs cycle) (module M00009, complete in this genome)
1. Acetyl-CoA + Oxaloacetate <=> Citrate. Citrate + CoA <=> Acetyl-CoA + H2O + Oxaloacetate (R00351, EC 2.3.3.5). Catalysed by 2-methylcitrate synthase: M0R89_06880.
2. Citrate <=> Isocitrate. Citrate <=> cis-Aconitate + H2O (R01325, EC 4.2.1.3). Catalysed by aconitate hydratase A / 2-methylisocitrate dehydratase: M0R89_08795. Then: Isocitrate <=> cis-Aconitate + H2O (R01900, EC 4.2.1.3). Catalysed by aconitate hydratase A / 2-methylisocitrate dehydratase: M0R89_08795. Alternatively: Citrate <=> Isocitrate (R01324, EC 4.2.1.3). Catalysed by aconitate hydratase A / 2-methylisocitrate dehydratase: M0R89_08795.
3. Isocitrate => 2-Oxoglutarate. Isocitrate + NADP+ <=> Oxalosuccinate + NADPH + H+ (R01899, EC 1.1.1.42). Catalysed by isocitrate dehydrogenase: icd (M0R89_03690). Then: Oxalosuccinate <=> 2-Oxoglutarate + CO2 (R00268, EC 1.1.1.42). Catalysed by isocitrate dehydrogenase: icd. Alternatively: Isocitrate + NADP+ <=> 2-Oxoglutarate + CO2 + NADPH + H+ (R00267, EC 1.1.1.42). Catalysed by isocitrate dehydrogenase: icd.
4. 2-Oxoglutarate + Enzyme N6-(lipoyl)lysine => [Dihydrolipoyllysine-residue succinyltransferase] S-succinyldihydrolipoyllysine. Reaction R00621 then R03316 or R01700. No gene is listed for this step.
5. [Dihydrolipoyllysine-residue succinyltransferase] S-succinyldihydrolipoyllysine <=> Succinyl-CoA + Enzyme N6-(dihydrolipoyl)lysine. Reaction R02570. No gene is listed for this step.
6. Enzyme N6-(dihydrolipoyl)lysine <=> Enzyme N6-(lipoyl)lysine. Enzyme N6-(dihydrolipoyl)lysine + NAD+ <=> Enzyme N6-(lipoyl)lysine + NADH + H+ (R07618, EC 1.8.1.4). Catalysed by dihydrolipoyl dehydrogenase: lpdA (M0R89_06785).
* Alternative to steps 4-5: 2-Oxoglutarate <=> Succinyl-CoA. 2 Reduced ferredoxin + Succinyl-CoA + CO2 + 2 H+ <=> 2 Oxidized ferredoxin + 2-Oxoglutarate + CoA (R01197, EC 1.2.7.11, 1.2.7.3). Catalysed by 2-oxoglutarate/2-oxoacid ferredoxin oxidoreductase subunit alpha: M0R89_10950; 2-oxoglutarate/2-oxoacid ferredoxin oxidoreductase subunit beta: M0R89_10955.
7. Succinyl-CoA <=> Succinate. ATP + Succinate + CoA <=> ADP + Orthophosphate + Succinyl-CoA (R00405, EC 6.2.1.5). Catalysed by succinyl-CoA synthetase alpha subunit: sucD (M0R89_00690); succinyl-CoA synthetase beta subunit: sucC (M0R89_00695).
8. Succinate <=> Fumarate. Quinone + Succinate <=> Hydroquinone + Fumarate (R02164, EC 1.3.5.1). Catalysed by succinate dehydrogenase flavoprotein subunit: M0R89_17670; succinate dehydrogenase iron-sulfur subunit: M0R89_17665; succinate dehydrogenase cytochrome b subunit: sdhC (M0R89_17655); succinate dehydrogenase membrane anchor subunit: M0R89_17660.
9. Fumarate <=> (S)-Malate. (S)-Malate <=> Fumarate + H2O (R01082, EC 4.2.1.2). Catalysed by fumarate hydratase, class II: M0R89_16335.
10. (S)-Malate <=> Oxaloacetate. (S)-Malate + NAD+ <=> Oxaloacetate + NADH + H+ (R00342, EC 1.1.1.37). Catalysed by malate dehydrogenase: M0R89_06535.

## Pyruvate oxidation, pyruvate => acetyl-CoA (module M00307, complete in this genome)
1. Pyruvate + Thiamin diphosphate => 2-(alpha-Hydroxyethyl)thiamine diphosphate. Pyruvate + Thiamin diphosphate <=> 2-(alpha-Hydroxyethyl)thiamine diphosphate + CO2 (R00014, EC 1.2.4.1). Catalysed by pyruvate dehydrogenase E1 component subunit alpha: M0R89_02460, pdhA (M0R89_06760), pdhA (M0R89_13025), pdhA (M0R89_20095); pyruvate dehydrogenase E1 component subunit beta: M0R89_06765, M0R89_20090.
2. 2-(alpha-Hydroxyethyl)thiamine diphosphate + Enzyme N6-(lipoyl)lysine <=> [Dihydrolipoyllysine-residue acetyltransferase] S-acetyldihydrolipoyllysine + Thiamin diphosphate (R03270, EC 1.2.4.1). Catalysed by pyruvate dehydrogenase E1 component subunit alpha: M0R89_02460, pdhA; pyruvate dehydrogenase E1 component subunit beta: M0R89_06765, M0R89_20090.
3. [Dihydrolipoyllysine-residue acetyltransferase] S-acetyldihydrolipoyllysine <=> Acetyl-CoA + Enzyme N6-(dihydrolipoyl)lysine. Acetyl-CoA + Enzyme N6-(dihydrolipoyl)lysine <=> CoA + [Dihydrolipoyllysine-residue acetyltransferase] S-acetyldihydrolipoyllysine (R02569, EC 2.3.1.12). Catalysed by pyruvate dehydrogenase E2 component (dihydrolipoyllysine-residue acetyltransferase): M0R89_06770.
* Alternative to steps 1-3: Pyruvate => Acetyl-CoA. Pyruvate + CoA + NAD+ <=> Acetyl-CoA + CO2 + NADH + H+ (R00209, EC 1.2.1.104). Catalysed by pyruvate dehydrogenase E1 component subunit alpha: M0R89_02460, pdhA; pyruvate dehydrogenase E1 component subunit beta: M0R89_06765, M0R89_20090; dihydrolipoyl dehydrogenase: lpdA; pyruvate dehydrogenase E2 component (dihydrolipoyllysine-residue acetyltransferase): M0R89_06770. Alternatively: 2 Reduced ferredoxin + Acetyl-CoA + CO2 + 2 H+ <=> 2 Oxidized ferredoxin + Pyruvate + CoA (R01196, EC 1.2.7.1, 1.2.7.11). Catalysed by pyruvate ferredoxin oxidoreductase alpha subunit: M0R89_13145; pyruvate ferredoxin oxidoreductase beta subunit: M0R89_13140; 2-oxoglutarate/2-oxoacid ferredoxin oxidoreductase subunit alpha: M0R89_10950; 2-oxoglutarate/2-oxoacid ferredoxin oxidoreductase subunit beta: M0R89_10955.
4. Enzyme N6-(dihydrolipoyl)lysine <=> Enzyme N6-(lipoyl)lysine. Reaction R07618 (lpdA), as in step 6 of module M00009.

## Further reactions
* Oxaloacetate => Phosphoenolpyruvate. ATP + Oxaloacetate <=> ADP + Phosphoenolpyruvate + CO2 (R00341, EC 4.1.1.49). Catalysed by phosphoenolpyruvate carboxykinase (ATP): M0R89_14295.

## Modules complete in this genome
* Citrate cycle, first carbon oxidation, oxaloacetate => 2-oxoglutarate (M00010)
* Citrate cycle, second carbon oxidation, 2-oxoglutarate => oxaloacetate (M00011)
* Gluconeogenesis, oxaloacetate => fructose-6P (M00003)
* Citrate cycle (TCA cycle, Krebs cycle) (M00009)
* Methylaspartate cycle (M00740)
* Pyruvate oxidation, pyruvate => acetyl-CoA (M00307)
* Methylcitrate cycle (M00982)
